Organism: Garicola koreensis. Proteins placed by automatic annotation (unreviewed entries).

Sub-pathway: 1-deoxy-D-xylulose 5-phosphate from D-glyceraldehyde 3-phosphate and pyruvate
Step 1 of 1: 1-deoxy-D-xylulose-5-phosphate synthase (EC 2.2.1.7). Genes: dxs (FHX47_000533, A0A7W5TPX2)
  D-glyceraldehyde 3-phosphate + pyruvate + H(+) = 1-deoxy-D-xylulose 5-phosphate + CO2 [RHEA:12605]

Pathway: 1-deoxy-D-xylulose 5-phosphate biosynthesis (metabolic intermediate biosynthesis) in Garicola koreensis.
